Organism: Phototrophicus methaneseepsis ZRK33, genome GCF_015500095.1 (Chloroflexota); 3 of 18 orthologous groups of one pathway present.

- VirB4, Type IV secretion system ATPase VirB4 (COG3451): G4Y79_RS01365 (WP_195171122.1, 704 aa), G4Y79_RS04305 (WP_195171677.1, 476 aa), G4Y79_RS04310 (WP_195171678.1, 228 aa), G4Y79_RS18765 (WP_195169785.1, 214 aa)
- VirD4, Type IV secretion/DNA transfer system ATPase VirD4/TraG/TraD (COG3505): G4Y79_RS01410 (WP_195171131.1, 663 aa), G4Y79_RS04355 (WP_195171686.1, 284 aa), G4Y79_RS04360 (WP_195171687.1, 390 aa), G4Y79_RS14505 (WP_195168992.1, 671 aa), G4Y79_RS18705 (WP_195169773.1, 667 aa)
- TraF, Type IV secretion/DNA transfer system protease TraF (COG4959): G4Y79_RS18945 (WP_195169817.1, 226 aa), G4Y79_RS18955 (WP_195169819.1, 189 aa)
Not found in this genome: VirB1 (COG6031), VirB2 (COG3838), VirB3 (COG3702), VirB5 (COG6032), VirB6 (COG3704), VirB7 (COG6033), VirB8 (COG3736), VirB9 (COG3504), VirB10 (COG2948), VirB11 (COG0630), VirD2 (COG3843), VirJ (COG3946), TrbD (COG5268), TrbF (COG3701), TrbL (COG3846)

Pathway or system: Type IV secretion system.
